Upstream protein: HERC2
Organism: Homo sapiens
Modification: phosphorylation
Evidence: text mining, prediction, high-throughput screens or automatic expansion of pathway diagrams; not curated as such by hand; the effect may be indirect
Protein name: E3 ubiquitin-protein ligase HERC2

Proteins and sites reported downstream:
RPA2: Ser4 [REACH; PMID 31582797]; Ser8 [REACH; PMID 31582797]; Ser33 [REACH; PMID 31582797]